# alpha-Linolenic acid metabolism - Klebsiella michiganensis E718
KEGG pathway koe00592
Organism: Klebsiella michiganensis E718 (Prokaryotes > Bacteria > Enterobacteria > Klebsiella)
Projected from a reference pathway through KEGG orthologs, so not all of it need apply to this organism.
Class: Metabolism > Lipid metabolism

Reactions
- 3-Oxo-OPC8-CoA => OPC6-CoA. OPC6-CoA + Acetyl-CoA <=> CoA + 3-Oxo-OPC8-CoA (R07891, EC 2.3.1.16). Catalysed by acetyl-CoA acyltransferase: A225_0215, A225_4234.
- 3-Oxo-OPC6-CoA => OPC4-CoA. OPC4-CoA + Acetyl-CoA <=> CoA + 3-Oxo-OPC6-CoA (R07895, EC 2.3.1.16). Catalysed by acetyl-CoA acyltransferase: A225_0215, A225_4234.
- 3-Oxo-OPC4-CoA => (+)-7-Isojasmonic acid CoA. (+)-7-Isojasmonic acid CoA + Acetyl-CoA <=> CoA + 3-Oxo-OPC4-CoA (R07899, EC 2.3.1.16). Catalysed by acetyl-CoA acyltransferase: A225_0215, A225_4234.
- Phosphatidylcholine => (9Z,12Z,15Z)-Octadecatrienoic acid. Phosphatidylcholine + H2O <=> 1-Acyl-sn-glycero-3-phosphocholine + (9Z,12Z,15Z)-Octadecatrienoic acid (R07859, EC 3.1.1.4). Catalysed by phospholipase A1/A2: A225_0189.
- Phosphatidylcholine => (9Z,12Z,15Z)-Octadecatrienoic acid. Phosphatidylcholine + H2O <=> 2-Acyl-sn-glycero-3-phosphocholine + (9Z,12Z,15Z)-Octadecatrienoic acid (R07860, EC 3.1.1.32). Catalysed by phospholipase A1/A2: A225_0189.

Compounds on the reference map, across all species
Phosphatidylcholine; (9S,13S,15Z)-12-Oxophyto-10,15-dienoate; (9Z,15Z)-(13S)-12,13-Epoxyoctadeca-9,11,15-trienoic acid; (9S,13S,15Z)-12-Oxo-10,11-dihydrophyto-15-enoate; 13(S)-HPOT; (9Z,12Z,15Z)-Octadecatrienoic acid; (-)-Jasmonic acid; 3-Hexenol; Methyl jasmonate; Stearidonic acid; Traumatic acid; Traumatin; 3-Hexenal; 12-Oxo-9(Z)-dodecenoic acid; 13(S)-HOT; (+)-7-Isojasmonic acid; (+)-7-Isomethyljasmonate; Etherolenic acid; Colnelenic acid; 9(S)-HPOT; 9-Oxononanoic acid; 3,6-Nonadienal; 9,10-EOT; 10-OPDA; 9(S)-HOT; OPC8-CoA; trans-2-Enoyl-OPC8-CoA; 3-Oxo-OPC8-CoA; OPC6-CoA; trans-2-Enoyl-OPC6-CoA; 3-Oxo-OPC6-CoA; OPC4-CoA; trans-2-Enoyl-OPC4-CoA; 3-Oxo-OPC4-CoA; (+)-7-Isojasmonic acid CoA; 2(R)-HPOT; 2(R)-HOT; Heptadecatrienal; Norlinolenic acid; Volicitin; 17-Hydroxylinolenic acid; (3Z)-Hex-3-en-1-yl acetate; 9-Hydroxy-12-oxo-10(E),15(Z)-octadecadienoic acid; 9-Hydroxy-12-oxo-15(Z)-octadecenoic acid
